# Solute transport > channels > anion channel (SLAC)

Organism: Hordeum vulgare
Source: MapMan bin assignment (PLAZA 5.0)

Genes assigned to this bin (10):
- Horvu_MOREX_1H01G204600
- Horvu_MOREX_1H01G599600
- Horvu_MOREX_1H01G599800
- Horvu_MOREX_1H01G600000
- Horvu_MOREX_1H01G600100
- Horvu_MOREX_2H01G576400
- Horvu_MOREX_3H01G038200
- Horvu_MOREX_3H01G197700
- Horvu_MOREX_3H01G221000
- Horvu_MOREX_3H01G329000

Identifier: 24.3.10
Parent bin: Solute transport > channels
